# Ubiquinone and other terpenoid-quinone biosynthesis - Silene latifolia (white campion)
KEGG pathway slaf00130
Organism: Silene latifolia (white campion) (Eukaryotes > Plants > Eudicots > Pink family)
Projected from a reference pathway through KEGG orthologs, so not all of it need apply to this organism.
Only part of this genome's gene assignments is listed here.
Class: Metabolism > Metabolism of cofactors and vitamins

Ubiquinone (UQ), also called coenzyme Q, and plastoquinone (PQ) are electron carriers in oxidative phosphorylation and photosynthesis, respectively. The quinoid nucleus of ubiquinone is derived from the shikimate pathway; 4-hydroxybenzoate is directly formed from chorismate in bacteria, while it can be formed from either chorismate or tyrosine in yeast. The following biosynthesis of terpenoid moiety involves reactions of prenylation, decarboxylation, and three hydroxylations alternating with three methylations. The order of these reactions are somewhat different between bacteria and yeast. Phylloquinone (vitamin K1), menaquinone (vitamin K2), and tocopherol (vitamin E) are fat-soluble vitamins. Phylloquinone is a compound present in all photosynthetic plants serving as a cofactor for photosystem I-mediated electron transport. Menaquinone is an obligatory component of the electron-transfer pathway in bacteria.

Phylloquinone biosynthesis, chorismate (+ phytyl-PP) => phylloquinol (module M00932, complete in this genome):
1) Chorismate <=> Isochorismate (R01717, EC 5.4.4.2). Catalysed by menaquinone-specific isochorismate synthase: 141605278; isochorismate synthase / 2-succinyl-5-enolpyruvyl-6-hydroxy-3-cyclohexene-1-carboxylate synthase / 2-succinyl-6-hydroxy-2,4-cyclohexadiene-1-carboxylate synthase / o-succinylbenzoate synthase: 141598855.
2) Isochorismate => 2-Succinyl-5-enolpyruvyl-6-hydroxy-3-cyclohexene-1-carboxylate. Isochorismate + 2-Oxoglutarate <=> 2-Succinyl-5-enolpyruvyl-6-hydroxy-3-cyclohexene-1-carboxylate + CO2 (R08165, EC 2.2.1.9). Catalysed by isochorismate synthase / 2-succinyl-5-enolpyruvyl-6-hydroxy-3-cyclohexene-1-carboxylate synthase / 2-succinyl-6-hydroxy-2,4-cyclohexadiene-1-carboxylate synthase / o-succinylbenzoate synthase: 141598855.
3) 2-Succinyl-5-enolpyruvyl-6-hydroxy-3-cyclohexene-1-carboxylate => (1R,6R)-6-Hydroxy-2-succinylcyclohexa-2,4-diene-1-carboxylate. 2-Succinyl-5-enolpyruvyl-6-hydroxy-3-cyclohexene-1-carboxylate <=> (1R,6R)-6-Hydroxy-2-succinylcyclohexa-2,4-diene-1-carboxylate + Pyruvate (R08166, EC 4.2.99.20). Catalysed by isochorismate synthase / 2-succinyl-5-enolpyruvyl-6-hydroxy-3-cyclohexene-1-carboxylate synthase / 2-succinyl-6-hydroxy-2,4-cyclohexadiene-1-carboxylate synthase / o-succinylbenzoate synthase: 141598855.
4) (1R,6R)-6-Hydroxy-2-succinylcyclohexa-2,4-diene-1-carboxylate => 2-Succinylbenzoate. 2-Succinylbenzoate + H2O <=> (1R,6R)-6-Hydroxy-2-succinylcyclohexa-2,4-diene-1-carboxylate (R04031, EC 4.2.1.113). Catalysed by isochorismate synthase / 2-succinyl-5-enolpyruvyl-6-hydroxy-3-cyclohexene-1-carboxylate synthase / 2-succinyl-6-hydroxy-2,4-cyclohexadiene-1-carboxylate synthase / o-succinylbenzoate synthase: 141598855.
5) 2-Succinylbenzoate => 2-Succinylbenzoyl-CoA. ATP + 2-Succinylbenzoate + CoA <=> AMP + Diphosphate + 2-Succinylbenzoyl-CoA (R04030, EC 6.2.1.26). Catalysed by o-succinylbenzoate---CoA ligase: 141586697.
6) 2-Succinylbenzoyl-CoA <=> 1,4-Dihydroxy-2-naphthoyl-CoA. 2-Succinylbenzoyl-CoA <=> 1,4-Dihydroxy-2-naphthoyl-CoA + H2O (R07263, EC 4.1.3.36). Catalysed by naphthoate synthase: 141623588.
7) 1,4-Dihydroxy-2-naphthoyl-CoA => 1,4-Dihydroxy-2-naphthoate. 1,4-Dihydroxy-2-naphthoyl-CoA + H2O <=> 1,4-Dihydroxy-2-naphthoate + CoA (R07262, EC 3.1.2.28). Catalysed by 1,4-dihydroxy-2-naphthoyl-CoA hydrolase: 141618981.
8) 1,4-Dihydroxy-2-naphthoate => 2-Carboxy-1,4-naphthoquinone. Reaction R12254.
9) 2-Carboxy-1,4-naphthoquinone + Phytyl diphosphate => 2-Phytyl-1,4-naphthoquinone. Phytyl diphosphate + 2-Carboxy-1,4-naphthoquinone <=> 2-Phytyl-1,4-naphthoquinone + Diphosphate + CO2 (R12255, EC 2.5.1.130). Catalysed by 2-carboxy-1,4-naphthoquinone phytyltransferase: 141648352.
10) 2-Phytyl-1,4-naphthoquinone => Demethylphylloquinol. 2-Phytyl-1,4-naphthoquinone + NADPH + H+ <=> Demethylphylloquinol + NADP+ (R11061, EC 1.6.5.12). Catalysed by demethylphylloquinone reductase: 141657595.
11) Demethylphylloquinol => Phylloquinol. Demethylphylloquinol + S-Adenosyl-L-methionine <=> Phylloquinol + S-Adenosyl-L-homocysteine (R04994, EC 2.1.1.329). Catalysed by demethylphylloquinol methyltransferase: 141644295.

Tocopherol/tocotorienol biosynthesis, homogentisate + phytyl/geranylgeranyl-PP => tocopherol/tocotorienol (module M00112, partly present):
1) Phytyl diphosphate + Homogentisate => 2-Methyl-6-phytylquinol. Phytyl diphosphate + Homogentisate <=> 2-Methyl-6-phytylquinol + Diphosphate + CO2 (R07500, EC 2.5.1.115). Catalysed by homogentisate phytyltransferase / homogentisate geranylgeranyltransferase: 141598403.
2) 2-Methyl-6-phytylquinol => 2,3-Dimethyl-5-phytylquinol. Reaction R07501.
3) 2,3-Dimethyl-5-phytylquinol <=> gamma-Tocopherol (R07502, EC 5.5.1.24). Catalysed by tocopherol cyclase: 141600220.
4) gamma-Tocopherol => alpha-Tocopherol. Reaction R07236.
5) From the product of step 1: 2-Methyl-6-phytylquinol <=> delta-Tocopherol (R07503, EC 5.5.1.24). Catalysed by tocopherol cyclase: 141600220.
6) delta-Tocopherol => beta-Tocopherol. Reaction R07504.
7) From the substrate of step 1: Geranylgeranyl diphosphate + Homogentisate => 6-Geranylgeranyl-2-methylbenzene-1,4-diol. Geranylgeranyl diphosphate + Homogentisate <=> Diphosphate + 6-Geranylgeranyl-2-methylbenzene-1,4-diol + CO2 (R10708, EC 2.5.1.116). Catalysed by homogentisate phytyltransferase / homogentisate geranylgeranyltransferase: 141598403.
8) 6-Geranylgeranyl-2-methylbenzene-1,4-diol => 6-Geranylgeranyl-2,3-dimethylbenzene-1,4-diol. Reaction R10710.
9) 6-Geranylgeranyl-2,3-dimethylbenzene-1,4-diol => gamma-Tocotrienol. gamma-Tocotrienol <=> 6-Geranylgeranyl-2,3-dimethylbenzene-1,4-diol (R10624, EC 5.5.1.24). Catalysed by tocopherol cyclase: 141600220.
10) gamma-Tocotrienol => alpha-Tocotrienol. Reaction R10491.
11) From the product of step 7: 6-Geranylgeranyl-2-methylbenzene-1,4-diol => delta-Tocotrienol. delta-Tocotrienol <=> 6-Geranylgeranyl-2-methylbenzene-1,4-diol (R10623, EC 5.5.1.24). Catalysed by tocopherol cyclase: 141600220.
12) delta-Tocotrienol => beta-Tocotrienol. Reaction R10492.

Further reactions:
* 3-Methoxy-4-hydroxy-5-polyprenylbenzoate => 2-Polyprenyl-6-methoxyphenol. 3-Methoxy-4-hydroxy-5-polyprenylbenzoate <=> 2-Polyprenyl-6-methoxyphenol + CO2 (R08772, EC 4.1.1.130). Catalysed by 4-hydroxy-3-methoxy-5-polyprenylbenzoate decarboxylase: 141644083.
* L-Tyrosine => 3-(4-Hydroxyphenyl)pyruvate. L-Tyrosine + 2-Oxoglutarate <=> 3-(4-Hydroxyphenyl)pyruvate + L-Glutamate (R00734, EC 2.6.1.5). Catalysed by tyrosine aminotransferase: 141599868.
* 4-Coumarate => p-Coumaroyl-CoA. ATP + 4-Coumarate + CoA <=> AMP + Diphosphate + p-Coumaroyl-CoA (R01616, EC 6.2.1.12). Catalysed by 4-coumarate--CoA ligase: 141634074.

Modules complete in this genome:
* Phylloquinone biosynthesis, chorismate (+ phytyl-PP) => phylloquinol (M00932)
